Organism: Nocardia donostiensis. Proteins placed by automatic annotation (unreviewed entries).

Sub-pathway: UDP-N-acetyl-alpha-D-glucosamine from N-acetyl-alpha-D-glucosamine 1-phosphate
Step 1 of 1: UDP-N-acetylglucosamine diphosphorylase (EC 2.7.7.23); glucosamine-1-phosphate N-acetyltransferase (EC 2.3.1.157). Genes: glmU (B0T46_12970, A0A1V2TFI8)
  N-acetyl-alpha-D-glucosamine 1-phosphate + UTP + H(+) = UDP-N-acetyl-alpha-D-glucosamine + diphosphate [RHEA:13509]
  alpha-D-glucosamine 1-phosphate + acetyl-CoA = N-acetyl-alpha-D-glucosamine 1-phosphate + CoA + H(+) [RHEA:13725]

Pathway: UDP-N-acetyl-alpha-D-glucosamine biosynthesis (nucleotide-sugar biosynthesis) in Nocardia donostiensis.
